Regulon: LOC104801031 targets
Species: Tarenaya hassleriana
Database: PlantRegMap
Product: dof zinc finger protein DOF5.4
Method: promoter motif matches that lie in conserved elements or pass the FunTFBS conservation filter

Targets with a functional binding site (FunTFBS) (60):
LOC104798679, LOC104799190, LOC104800199, LOC104800540, LOC104801142, LOC104801187, LOC104801379, LOC104801388, LOC104801414, LOC104802096, LOC104802133, LOC104803732, LOC104804226, LOC104804401, LOC104804917, LOC104805658, LOC104805762, LOC104807709, LOC104807912, LOC104808374, LOC104810841, LOC104810984, LOC104811686, LOC104812109, LOC104812146,
LOC104812500, LOC104813091, LOC104813247, LOC104813414, LOC104813452, LOC104813700, LOC104814413, LOC104814948, LOC104815285, LOC104816532, LOC104817575, LOC104818141, LOC104818290, LOC104818299, LOC104818809, LOC104819133, LOC104819276, LOC104819531, LOC104819578, LOC104819651, LOC104820419, LOC104822085, LOC104823248, LOC104823481, LOC104823512,
LOC104823709, LOC104823838, LOC104824309, LOC104825121, LOC104826489, LOC104826910, LOC104827345, LOC104827659, TRNAG-UCC, TRNAV-AAC

Targets with a motif in a conserved element (72):
LOC104822075, TRNAT-UGU, LOC104803167, LOC104824734, LOC104804243, LOC104811871, LOC104804242, LOC104809703, LOC104823919, LOC104802187, LOC104818953, LOC104810998, LOC104811712, LOC104814530, LOC104824629, LOC104806359, LOC104815496, LOC104810429, LOC104815510, LOC104803706, LOC104805852, LOC104805959, LOC104801842, LOC104822923, LOC104806231,
LOC104826548, LOC104815932, LOC104812556, LOC104819881, LOC104812686, LOC104816908, LOC104813942, LOC104822455, LOC104818390, LOC104824077, LOC104822439, LOC104822344, LOC104820759, LOC104815812, LOC104805958, LOC104820946, LOC104811711, LOC104804036, LOC104812615, LOC104812588, LOC104808042, LOC104814765, LOC104803057, LOC104813286, LOC104809274,
LOC104820986, LOC104801820, LOC104822361, LOC104807027, LOC104826620, LOC104826811, LOC104824102, LOC104802501, LOC104803697, LOC104815690, LOC104799939, LOC104801726, LOC104820660, LOC104807069, LOC104811306, LOC104816308, LOC104801488, LOC104823882, LOC104810369, LOC104801821, LOC104810739, LOC104827381
